Organism: Solanum tuberosum
Source: MapMan bin assignment (Mercator4 v7, UniTato)

Component *(CPFS5/CFIm25) (6):
Soltu.DM.01G007080, Soltu.DM.01G007090, Soltu.DM.03G017490, Soltu.DM.03G017500, Soltu.DM.04G015700, Soltu.DM.07G012140

Component *(CPFS6/CFIm68) (3):
Soltu.DM.05G010340, Soltu.DM.07G027250, Soltu.DM.10G001120

MapMan bin: RNA processing > mRNA modification > Cleavage Factor I (CF-Im) complex
Identifier: 15.4.5
Parent bin: RNA processing > mRNA modification
Child terms with annotated genes: RNA processing > mRNA modification > Cleavage Factor I (CF-Im) complex > component *(CPFS5/CFIm25) (6); RNA processing > mRNA modification > Cleavage Factor I (CF-Im) complex > component *(CPFS6/CFIm68) (3)
